Organism: Thalassarche chlororhynchos. Proteins placed by automatic annotation (unreviewed entries).

Sub-pathway: AMP from IMP
Step 2 of 2: adenylosuccinate lyase (EC 4.3.2.2). Genes: Adsl (THACHL_R11818, A0A7L3JBU0)
  N(6)-(1,2-dicarboxyethyl)-AMP = fumarate + AMP [RHEA:16853]
  (2S)-2-[5-amino-1-(5-phospho-beta-D-ribosyl)imidazole-4-carboxamido]succinate = 5-amino-1-(5-phospho-beta-D-ribosyl)imidazole-4-carboxamide + fumarate [RHEA:23920]

Pathway: AMP biosynthesis via de novo pathway (purine metabolism) in Thalassarche chlororhynchos.
